Ubiquinone biosynthesis in Candidatus Ruthia endofausta

Class: Cofactor biosynthesis. Proteins placed by automatic annotation (unreviewed entries).

Member: chorismate lyase (EC 4.1.3.40). Genes: ubiC (HUE58_04650, A0A6N0HQ34)
  chorismate = 4-hydroxybenzoate + pyruvate [RHEA:16505]
Member: 4-hydroxybenzoate polyprenyltransferase (EC 2.5.1.39). Genes: ubiA (HUE58_06115, A0A6N0HQM8)
  all-trans-octaprenyl diphosphate + 4-hydroxybenzoate = 4-hydroxy-3-(all-trans-octaprenyl)benzoate + diphosphate [RHEA:27782]
Member: 2-methoxy-6-polyprenyl-1,4-benzoquinol methylase (EC 2.1.1.201); demethylmenaquinone methyltransferase (EC 2.1.1.163). Genes: ubiE (HUE58_05535, A0A6N0HQF3)
  a 2-methoxy-6-(all-trans-polyprenyl)benzene-1,4-diol + S-adenosyl-L-methionine = a 5-methoxy-2-methyl-3-(all-trans-polyprenyl)benzene-1,4-diol + S-adenosyl-L-homocysteine + H(+) [RHEA:28286]
  a 2-demethylmenaquinol + S-adenosyl-L-methionine = a menaquinol + S-adenosyl-L-homocysteine + H(+) [RHEA:42640]
Member: 3-demethylubiquinol 3-O-methyltransferase (EC 2.1.1.64); 2-polyprenyl-6-hydroxyphenol methylase (EC 2.1.1.222). Genes: ubiG (HUE58_02945, A0A6N0HP78)
  a 3-demethylubiquinol + S-adenosyl-L-methionine = a ubiquinol + S-adenosyl-L-homocysteine + H(+) [RHEA:44380]
  a 3-(all-trans-polyprenyl)benzene-1,2-diol + S-adenosyl-L-methionine = a 2-methoxy-6-(all-trans-polyprenyl)phenol + S-adenosyl-L-homocysteine + H(+) [RHEA:31411]
Other members. Genes: ubiM (HUE58_01745, A0A6N0HNN2), HUE58_04905 (A0A6N0HQ76), ubiB (HUE58_05545, A0A6N0HQH9)
